Urea degradation in Tropicimonas isoalkanivorans

Class: Nitrogen metabolism. Proteins placed by automatic annotation (unreviewed entries).

Sub-pathway: CO(2) and NH(3) from urea (urease route)
Step 1 of 1: urease (EC 3.5.1.5). Genes: ureC (SAMN04488094_102357, A0A1I1FZY1), ureA (SAMN04488094_102360, A0A1I1FZY6), ureB (SAMN04488094_102359, A0A1I1G0Q8)
  urea + 2 H2O + H(+) = hydrogencarbonate + 2 NH4(+) [RHEA:20557]
